RNA biosynthesis > RNA polymerase II-dependent transcription > transcription co-activation > SAGA complex > HAT histone acetyltransferase module > component ADA2
Citrus clementina, MapMan bin assignment (PLAZA 5.0)

Identifier: 15.3.4.3.1.2
Parent bin: RNA biosynthesis > RNA polymerase II-dependent transcription > transcription co-activation > SAGA complex > HAT histone acetyltransferase module

Genes assigned to this bin (2):
- LOC18052046 (transcriptional adapter ADA2a)
- LOC18050626 (transcriptional adapter ADA2b)
